One subsystem of AGORA2 Hydrotalea flava isolate 2, a genome-scale metabolic model of Hydrotalea flava isolate 2, version 2.01: 30 reactions and 6 genes.
Reactions are grouped by the subsystem they have in other AGORA2 strains.

1. Glucosyltransferase IV, reversible, EC 2.4.1.-
   phosphate + Sucrose ⇌ D-Fructose + D-Glucose 1-phosphate  (cytoplasm)
   Genes: BC379_RS00705

2. 3-Deoxy-D-manno-octulosonate synthase, EC 4.1.2.23
   D-Arabinose + Pyruvate → 3-Deoxy-D-manno-2-octulosonate  (cytoplasm)

3. 3-deoxy-manno-octulosonate cytidylyltransferase, EC 2.7.7.38
   CTP + 3-Deoxy-D-manno-2-octulosonate → CMP-3-deoxy-D-manno-octulosonate + Diphosphate  (cytoplasm)

4. 3-deoxy-D-manno-octulosonic acid transferase, EC 2.4.99.13
   CMP-3-deoxy-D-manno-octulosonate + KDO-lipid IV(A) ⇌ CMP + H+ + KDO(2)-lipid IV(A)  (cytoplasm)

5. Endotoxin Synthesis (lauroyl transferase), EC 2.3.1.-
   Dodecanoyl-ACP (n-C12:0ACP) + KDO(2)-lipid IV(A) → acyl carrier protein + KDO(2)-lipid IV(A) with laurate  (cytoplasm)

6. Endotoxin Synthesis (myristoyl transferase), EC 2.3.1.-
   KDO(2)-lipid IV(A) with laurate + Myristoyl-ACP (n-C14:0ACP) → acyl carrier protein + KDO(2)-lipid (A)  (cytoplasm)

7. heptosyltransferase I (LPS core synthesis), EC 2.4.1.-
   ADP-L-glycero-D-manno-heptose + KDO(2)-lipid (A) → ADP + H+ + heptosyl-kdo2-lipidA  (cytoplasm)

8. heptosyltransferase II (LPS core synthesis), EC 2.4.1.-
   ADP-L-glycero-D-manno-heptose + heptosyl-kdo2-lipidA → ADP + H+ + heptosyl-heptosyl-kdo2-lipidA  (cytoplasm)
   Genes: BC379_RS03590 or BC379_RS03630 or BC379_RS01530

9. LPS heptose kinase I (LPS core synthesis), EC 2.7.1.166
   ATP + heptosyl-heptosyl-kdo2-lipidA → ADP + H+ + phospho-heptosyl-heptosyl-kdo2-lipidA  (cytoplasm)

10. heptosyltransferase III (LPS core synthesis), EC 2.4.1.-
   ADP-L-glycero-D-manno-heptose + phospho-heptosyl-heptosyl-kdo2-lipidA → ADP + H+ + heptosyl-phospho-heptosyl-heptosyl-kdo2-lipidA  (cytoplasm)

11. LPS heptose kinase II (LPS core synthesis), EC 2.7.1.167
   ATP + heptosyl-phospho-heptosyl-heptosyl-kdo2-lipidA → ADP + H+ + phospho-heptosyl-phospho-heptosyl-heptosyl-kdo2-lipidA  (cytoplasm)

12. 3-deoxy-D-manno-octulosonic acid transferase III (LPS core biosynthesis), EC 2.4.99.12
   CMP-3-deoxy-D-manno-octulosonate + phospho-heptosyl-phospho-heptosyl-heptosyl-kdo2-lipidA → CMP + H+ + kdo-phospho-heptosyl-phospho-heptosyl-heptosyl-kdo2-lipidA  (cytoplasm)

13. rhamnosyltransferase I (LPS core biosynthesis), EC 2.4.1.-
   dTDP-L-rhamnose + kdo-phospho-heptosyl-phospho-heptosyl-heptosyl-kdo2-lipidA → dTDP + H+ + inner core oligosaccharide lipid A (E coli)  (cytoplasm)

14. glucosyltransferase I (LPS core synthesis), EC 2.4.1.-
   inner core oligosaccharide lipid A (E coli) + UDPglucose → glucosyl-inner core oligosaccharide lipid A + H+ + UDP  (cytoplasm)

15. galactosyltransferase I (LPS core synthesis), EC 2.4.1.-
   glucosyl-inner core oligosaccharide lipid A + UDPglucose → galactosyl-glucosyl-inner core oligosaccharide lipid A + H+ + UDP  (cytoplasm)

16. glucosyltransferase II (LPS core synthesis), EC 2.4.1.-
   galactosyl-glucosyl-inner core oligosaccharide lipid A + UDPglucose → glucosyl-galactosyl-glucosyl-inner core oligosaccharide lipid A + H+ + UDP  (cytoplasm)

17. glucosyltransferase III (LPS core synthesis), EC 2.4.1.-
   glucosyl-galactosyl-glucosyl-inner core oligosaccharide lipid A + UDPglucose → glucosyl-glucosyl-galactosyl-glucosyl-inner core oligosaccharide lipid A + H+ + UDP  (cytoplasm)

18. heptosyltransferase IV (LPS core synthesis), EC 2.4.1.56
   ADP-L-glycero-D-manno-heptose + glucosyl-glucosyl-galactosyl-glucosyl-inner core oligosaccharide lipid A → ADP + core oligosaccharide lipid A + H+  (cytoplasm)

19. 3-deoxy-D-manno-octulosonic acid transferase, EC 2.4.99.12
   CMP-3-deoxy-D-manno-octulosonate + 2,3,23-Tetrakis(beta-hydroxymyristoyl)-D-glucosaminyl-1,6-beta-D-glucosamine 1,4-bisphosphate → CMP + H+ + KDO-lipid IV(A)  (cytoplasm)

20. sedoheptulose 7-phosphate isomerase (reversible), EC 5.3.1.-
   Sedoheptulose 7-phosphate ⇌ D-Glycero-D-manno-heptose 7-phosphate  (cytoplasm)

21. D-glycero-D-manno-heptose 7-phosphate kinase, EC 2.7.1.167, 2.7.7.70
   ATP + D-Glycero-D-manno-heptose 7-phosphate → ADP + D-Glycero-D-manno-heptose 1,7-bisphosphate + H+  (cytoplasm)

22. D-glycero-D-manno-heptose 1,7-bisphosphate phosphatase, EC 3.1.3.82, 3.1.3.83
   D-Glycero-D-manno-heptose 1,7-bisphosphate + H2O → D-Glycero-D-manno-heptose 1-phosphate + phosphate  (cytoplasm)

23. D-glycero-D-manno-hepose 1-phosphate adenyltransferase, EC 2.7.1.167, 2.7.7.70
   ATP + D-Glycero-D-manno-heptose 1-phosphate + H+ → ADP-D-glycero-D-manno-heptose + Diphosphate  (cytoplasm)

24. ADP-D-glycero-D-manno-heptose epimerase, EC 5.1.3.20
   ADP-D-glycero-D-manno-heptose → ADP-L-glycero-D-manno-heptose  (cytoplasm)

25. dTDP-4-dehydrorhamnose reductase, reversible, EC 1.1.1.133
   dTDP-4-dehydro-6-deoxy-L-mannose(2-) + H+ + NADPH ⇌ dTDP-L-rhamnose + NADP+  (cytoplasm)

26. UDP-3-O-acetylglucosamine deacetylase, EC 3.5.1.108
   H2O + UDP-3-O-(3-hydroxytetradecanoyl)-N-acetylglucosamine → Acetate + UDP-3-O-(3-hydroxytetradecanoyl)-D-glucosamine  (cytoplasm)

27. UDP-3-O-(3-hydroxymyristoyl)glucosamine acyltransferase, EC 2.3.1.191
   (R)-3-Hydroxytetradecanoyl-[acyl-carrier protein] + UDP-3-O-(3-hydroxytetradecanoyl)-D-glucosamine → acyl carrier protein + H+ + UDP-2,3-bis(3-hydroxytetradecanoyl)glucosamine  (cytoplasm)
   Genes: BC379_RS00535

28. Lipid A disaccaride synthase, EC 2.4.1.182
   2,3-Bis(3-hydroxytetradecanoyl)-beta-D-glucosaminyl 1-phosphate + UDP-2,3-bis(3-hydroxytetradecanoyl)glucosamine → H+ + Lipid A Disaccharide + UDP  (cytoplasm)
   Genes: BC379_RS01650

29. Tetraacyldisaccharide 4kinase, EC 2.7.1.130
   ATP + Lipid A Disaccharide → ADP + H+ + 2,3,23-Tetrakis(beta-hydroxymyristoyl)-D-glucosaminyl-1,6-beta-D-glucosamine 1,4-bisphosphate  (cytoplasm)

30. UDP-sugar hydrolase, EC 3.6.1.45
   H2O + UDP-2,3-bis(3-hydroxytetradecanoyl)glucosamine → 2 H+ + 2,3-Bis(3-hydroxytetradecanoyl)-beta-D-glucosaminyl 1-phosphate + UMP  (cytoplasm)

Genes: BC379_RS00705, BC379_RS03590, BC379_RS03630, BC379_RS01530, BC379_RS01650, BC379_RS00535

Subsystem: Lipopolysaccharide biosynthesis